Secondary bile acid biosynthesis - Bradyrhizobium ottawaense
KEGG pathway bot00121
Organism: Bradyrhizobium ottawaense (Prokaryotes > Bacteria > Alphaproteobacteria > Bradyrhizobium)
Projected from a reference pathway through KEGG orthologs, so not all of it need apply to this organism.
Class: Metabolism > Lipid metabolism

Genes
* CIT37_14150: AMP-binding protein [K15868; EC 6.2.1.7]
